# Chloroalkane and chloroalkene degradation - Arcobacter nitrofigilis
KEGG pathway ant00625
Organism: Arcobacter nitrofigilis (Prokaryotes > Bacteria > Campylobacterota > Arcobacter)
The steps and any description are KEGG's general ones. This genome's genes are matched to them by orthology.
Class: Metabolism > Xenobiotics biodegradation and metabolism

Reactions:
  2-Chloroethanol => Chloroacetaldehyde. 2-Chloroethanol + 2 Ferricytochrome c <=> Chloroacetaldehyde + 2 Ferrocytochrome c + 2 H+ (R05285, EC 1.1.2.8). Catalysed by alcohol dehydrogenase (cytochrome c): Arnit_2785.
  Acetylene => Ethylene. Acetylene + Reduced ferredoxin + 2 H+ + ATP + H2O <=> Ethylene + Oxidized ferredoxin + ADP + Orthophosphate (R05496, EC 1.18.6.1). Catalysed by nitrogenase molybdenum-iron protein alpha chain: Arnit_0047; nitrogenase iron protein NifH: Arnit_0049; nitrogenase molybdenum-iron protein beta chain: Arnit_0046.
